3q29 copy number variation syndrome
Organism: Equus caballus. WikiPathways WP4906.
This pathway was inferred from Homo sapiens pathway WP4906.gpml (WP4906_r123416) with a 81.0% conversion rate.
Classified as: chromosomal duplication syndrome; disease of mental health; chromosome 3q29 microduplication syndrome; chromosomal deletion syndrome; chromosomal disease; chromosome 3q29 microdeletion syndrome; disease pathway

3q29 copy number variation (duplication or deletion) is a rare genetic condition that results in a variety of psychiatric problems. The genes on the red DNA strand represents the deleted, or duplicated, region. The downstream effects and interaction partners of the different genes are shown according to available knowledge. The breakpoints (chr3:195,788,299 – 197,033,296, GRCh37/hg19) are defined as given in Cox and Butler	PMID: 25714563.

Steps of the pathway:
- UBXN7 binds HIF1A (PMID 22537386, 18775313)
- TCTEX1D2 (DYNLT2B) binds Proposed model of IFT dynein composition (DYNC2I1:2xDYNC2LI1:2xDYNC2H1:DYNC2I2:2xTCTEX1D2 (DYNLT2B):DYNLT1:DYNLT3:DYNLRB1:DYNLRB2:DYNLL1:DYNLL2 complex) (PMID 26044572)
- SLC51A binds SLC51B:SLC51A complex (PMID 20538072)
- CTP4− => Diphosphate(3−) (catalysed by PCYT1A; Rhea 18997; PMID 9692923, 12718547)
- CTP4− => CDP-choline(1−) (catalysed by PCYT1A; Rhea 18997; PMID 9692923, 12718547)
- Choline phosphate(1−) => Diphosphate(3−) (catalysed by PCYT1A; Rhea 18997; PMID 9692923, 12718547)
- Choline phosphate(1−) => CDP-choline(1−) (catalysed by PCYT1A; Rhea 18997; PMID 9692923, 12718547)
- Fe2+ binds TF (stimulated by HFE; PMID 11027676)
- TF binds TFRC (PMID 11027676)
- TFRC binds TF (PMID 11027676)
- TFRC binds HFE (PMID 9465039, 11027676)
- HFE stimulates HAMP (PMID 16848710)
- SLC40A1 => degradation (catalysed by HAMP; PMID 16848710)
- (Prostaglandin E2, Digoxin, Taurocholic acid, Estrone sulfate) binds SLC51B:SLC51A complex (PMID 12719432, 15563450)
- L-cysteine residue of a protein => S-palmitoyl-L-cysteine residue of a protein (catalysed by ZDHHC19; PMID 20074548)
- palmitoyl-CoA(4−) => CoA (catalysed by ZDHHC19; PMID 20074548)
- FRAX1036 -| PAK2 (PMID 25902869, 23960073)
- DLG1 => GRIA1 (PMID 9677374)
- FBXO45 binds MYCBP2:FBXO45 complex (PMID 31285543)
- MYCBP2:FBXO45 complex stimulates FBXW7 (PMID 31285543)
- NRROS stimulates TGFB1 (PMID 29909984)
- PIGX binds Glycosylphosphatidylinositol- mannosyltransferase 1 (PIGM:PIGX complex) (PMID 15635094)
- Glycosylphosphatidylinositol- mannosyltransferase 1 (PIGM:PIGX complex) -> [Post-translational modification: synthesis of GPI-anchored proteins] (PMID 15635094)
- CEP19 binds CEP43 (PMID 28625565, 28428259, 28659385)
- CEP19 binds RABL2B (PMID 28625565, 28428259)
- CEP19 binds CEP350 (PMID 28659385)
- CEP19 -> [Genes related to primary cilium development]
- NCBP2 binds Nuclear cap- binding complex:NCBP1:NCBP2 complex (PMID 11545740)
- PIGZ -> [Post-translational modification: synthesis of GPI-anchored proteins] (PMID 15208306)
- MELTF binds Fe2+ (PMID 7556058)
- RNF168 binds UBE2N (PMID 19203578)
- RNF168 binds RNF8:uH2B:RNF168 complex (PMID 23532176)
- RNF8:uH2B:RNF168 complex -> [ATM signaling network]
- SMCO1 binds FNDC8 (IntAct EBI-23405860; PMID 32296183)
- FNDC8 binds PIK3R3 (IntAct EBI-24039109)
- FNDC8 binds MCRS1 (IntAct EBI-23791541)
- FNDC8 binds ZNF76 (IntAct EBI-23501218)
- FNDC8 binds MAD2L1BP (IntAct EBI-25261866)
- WDR53 is linked to unknown function
- BRINP1 => BRINP1 (catalysed by SENP5; PMID 25406032)
- BRINP1 -| SIRT1 (PMID 18235501, 18235502)
- NF2 => NF2 (catalysed by PAK2; PMID 15378014)
- JUN => JUN (catalysed by PAK2; PMID 21177766)
- CASP7 => CASP7 (catalysed by PAK2; PMID 21555521)
- PXN => PXN (catalysed by PAK2; PMID 23317503)
- PXN stimulates ADAM10 (PMID 23317503)
- STAT5A => STAT5A (catalysed by PAK2; PMID 24263804)
- STAT5B => STAT5B (catalysed by PAK2; PMID 24263804)
- MYC => MYC (catalysed by PAK2; PMID 14749374, 25586960)
- L-serine residue => O-phospho-L-serine(2−) residue (catalysed by PAK2; Rhea 17989; PMID 1718748, 1851997)

Also drawn, without a connecting line: RNU6-1279P; RN7SL434P; RN7SL738P; U6 (LOC111769384); TM4SF19-TCTEX1D2 RNA; TM4SF19-AS1 RNA; TNK2-AS1 RNA; RNU2-11P; SDHAP1; RNU7-18P; LINC00885 RNA; AKT1; HIF1A; BRINP1; MELTF-AS1 RNA; hsa-mir-4797; DLG1-AS1 RNA; UBXN7-AS1 RNA; RPS29P3; LINC01063 RNA; RNU6-646P; RNU4-89P; RNU6-42P; NCBP2-AS1 RNA; NCBP2AS2 RNA; RPSAP69

Gene products (75): LOC111769384, DLG1, MELTF-AS1, STAT5A, ZNF76, RNF8, LINC00885, MYC, CEP350, CEP43, BRINP1, MYCBP2, NCBP2AS2, PAK2, MELTF, FBXO45, TM4SF19, TGFB1, DYNC2I1, PIK3R3, UBE2N, CEP19, SMCO1, HAMP, SLC51A, STAT5B, PXN, TFRC, TM4SF19-AS1, GRIA1, SLC51B, WDR53, UBXN7-AS1, NCBP2, PIGX, NRROS, DYNLT2B, DLG1-AS1, SIRT1, DYNC2LI1, SLC40A1, FNDC8, TM4SF19-TCTEX1D2, MCRS1, ADAM10, JUN, NCBP2-AS1, PIGZ, RNF168, NF2, HFE, TF, FBXW7, SENP5, MAD2L1BP, ZDHHC19, CASP7, PIGM, TNK2-AS1, UBXN7, PCYT1A, LINC01063, NCBP1, DYNC2H1, HIF1A, hsa-mir-4797, RABL2B, DYNC2I2, DYNLT1, DYNLT3, DYNLRB1, DYNLRB2, DYNLL1, DYNLL2, AKT1

Small molecules: Choline phosphate(1−), Prostaglandin E2, Digoxin, CTP4−, O-phospho-L-serine(2−) residue, Fe2+, Diphosphate(3−), L-serine residue, S-palmitoyl-L-cysteine residue of a protein, FRAX1036, Taurocholic acid, L-cysteine residue of a protein, palmitoyl-CoA(4−), CoA, Estrone sulfate, CDP-choline(1−)

Linked pathways: Genes related to primary cilium development; Post-translational modification: synthesis of GPI-anchored proteins; ATM signaling network
Diagram labels: RNA gene; pseudo gene; phosphorylated state; ubiquitinated state; SUMOylated state; Controls phosphatidylcholine synthesis; Regulation of Iron uptake; Bile acid transport and uptaka; Palmitoylation; phosphorylation targets; Iron uptake; specific and selective stimulation of TGFb1 in microglia; centriole organization; transcriptional silencing
Notes on components:
- SLC51A: OSTA, OSTalpha
- SLC51B: OSTB, OSTbeta
- uH2B: ubiquitinated histone H2B - histone H2B is a gene family of about 23 genes
- Nuclear cap- binding complex: Complex Database (EMBL)
- ZDHHC19: Palmitoyltransferase
References:
- West AP Jr et al. (2000) Comparison of the interactions of transferrin receptor and transferrin receptor 2 with transferrin and the hereditary hemochromatosis protein HFE. J Biol Chem. PMID 11027676
- Dawson PA et al. (2005) The heteromeric organic solute transporter alpha-beta, Ostalpha-Ostbeta, is an ileal basolateral bile acid transporter. J Biol Chem. PMID 15563450
- Taron BW et al. (2004) Human Smp3p adds a fourth mannose to yeast and human glycosylphosphatidylinositol precursors in vivo. J Biol Chem. PMID 15208306
- Nemeth E et al. (2006) Regulation of iron metabolism by hepcidin. Annu Rev Nutr. PMID 16848710
- Berger A et al. (2014) PAK-dependent STAT5 serine phosphorylation is required for BCR-ABL-induced leukemogenesis. Leukemia. PMID 24263804
- Seward DJ et al. (2003) Functional complementation between a novel mammalian polygenic transport complex and an evolutionarily ancient organic solute transporter, OSTalpha-OSTbeta. J Biol Chem. PMID 12719432
- Park JH et al. (2014) Modification of DBC1 by SUMO2/3 is crucial for p53-mediated apoptosis in response to DNA damage. Nat Commun. PMID 25406032
- Stracker TH et al. (2013) The ATM signaling network in development and disease. Front Genet. PMID 23532176
- Ashida H et al. (2005) Mammalian PIG-X and yeast Pbn1p are the essential components of glycosylphosphatidylinositol-mannosyltransferase I. Mol Biol Cell. PMID 15635094
- Lee JH et al. (2013) HIV Nef, paxillin, and Pak1/2 regulate activation and secretion of TACE/ADAM10 proteases. Mol Cell. PMID 23317503
- Alexandru G et al. (2008) UBXD7 binds multiple ubiquitin ligases and implicates p97 in HIF1alpha turnover. Cell. PMID 18775313
- Mojarad BA et al. (2017) CEP19 cooperates with FOP and CEP350 to drive early steps in the ciliogenesis programme. Open Biol. PMID 28659385
- Li X et al. (2011) Phosphorylation of caspase-7 by p21-activated protein kinase (PAK) 2 inhibits chemotherapeutic drug-induced apoptosis of breast cancer cell lines. J Biol Chem. PMID 21555521
- Bandau S et al. (2012) UBXN7 docks on neddylated cullin complexes using its UIM motif and causes HIF1α accumulation. BMC Biol. PMID 22537386
- Li T et al. (2011) P21-activated protein kinase (PAK2)-mediated c-Jun phosphorylation at 5 threonine sites promotes cell transformation. Carcinogenesis. PMID 21177766
- Kennard ML et al. (1995) A novel iron uptake mechanism mediated by GPI-anchored human p97. EMBO J. PMID 7556058
- Stewart GS et al. (2009) The RIDDLE syndrome protein mediates a ubiquitin-dependent signaling cascade at sites of DNA damage. Cell. PMID 19203578
- Veitch DP et al. (1998) The role of histidine residues in the HXGH site of CTP:phosphocholine cytidylyltransferase in CTP binding and catalysis. Eur J Biochem. PMID 9692923
- Baumgart F et al. (2010) Palmitoylation of R-Ras by human DHHC19, a palmitoyl transferase with a CaaX box. Biochim Biophys Acta. PMID 20074548
- Licciulli S et al. (2013) FRAX597, a small molecule inhibitor of the p21-activated kinases, inhibits tumorigenesis of neurofibromatosis type 2 (NF2)-associated Schwannomas. J Biol Chem. PMID 23960073
- Schmidts M et al. (2015) TCTEX1D2 mutations underlie Jeune asphyxiating thoracic dystrophy with impaired retrograde intraflagellar transport. Nat Commun. PMID 26044572
- Christensen SM et al. (2019) Host and parasite responses in human diffuse cutaneous leishmaniasis caused by L. amazonensis. PLoS Negl Trop Dis. PMID 30845223
- Zhao W et al. (2008) Negative regulation of the deacetylase SIRT1 by DBC1. Nature. PMID 18235502
- Mazza C et al. (2001) Crystal structure of the human nuclear cap binding complex. Mol Cell. PMID 11545740
- Rong R et al. (2004) Serine 518 phosphorylation modulates merlin intramolecular association and binding to critical effectors important for NF2 growth suppression. Oncogene. PMID 15378014
- Richter KT et al. (2020) FBXO45-MYCBP2 regulates mitotic cell fate by targeting FBXW7 for degradation. Cell Death Differ. PMID 31285543
- Coffer PJ et al. (1991) Molecular cloning and characterisation of a novel putative protein-serine kinase related to the cAMP-dependent and protein kinase C families. Eur J Biochem. PMID 1718748
- Kim JE et al. (2008) DBC1 is a negative regulator of SIRT1. Nature. PMID 18235501
- Qin Y et al. (2018) A Milieu Molecule for TGF-β Required for Microglia Function in the Nervous System. Cell. PMID 29909984
- Nishijima Y et al. (2017) RABL2 interacts with the intraflagellar transport-B complex and CEP19 and participates in ciliary assembly. Mol Biol Cell. PMID 28428259
- Huang Z et al. (2004) Negative control of the Myc protein by the stress-responsive kinase Pak2. Mol Cell Biol. PMID 14749374
- Luck K et al. (2020) A reference map of the human binary protein interactome. Nature. PMID 32296183
- Feder JN et al. (1998) The hemochromatosis gene product complexes with the transferrin receptor and lowers its affinity for ligand binding. Proc Natl Acad Sci U S A. PMID 9465039
- Kanie T et al. (2017) The CEP19-RABL2 GTPase Complex Binds IFT-B to Initiate Intraflagellar Transport at the Ciliary Base. Dev Cell. PMID 28625565
- Leonard AS et al. (1998) SAP97 is associated with the alpha-amino-3-hydroxy-5-methylisoxazole-4-propionic acid receptor GluR1 subunit. J Biol Chem. PMID 9677374
- Zeng Y et al. (2015) Pak2 regulates hematopoietic progenitor cell proliferation, survival, and differentiation. Stem Cells. PMID 25586960
- Dawson PA et al. (2010) Getting the mOST from OST: Role of organic solute transporter, OSTalpha-OSTbeta, in bile acid and steroid metabolism. Biochim Biophys Acta. PMID 20538072
- Helmink BA et al. (2003) Identification of lysine 122 and arginine 196 as important functional residues of rat CTP:phosphocholine cytidylyltransferase alpha. Biochemistry. PMID 12718547
- Jones PF et al. (1991) Molecular cloning and identification of a serine/threonine protein kinase of the second-messenger subfamily. Proc Natl Acad Sci U S A. PMID 1851997
- Ong CC et al. (2015) Small molecule inhibition of group I p21-activated kinases in breast cancer induces apoptosis and potentiates the activity of microtubule stabilizing agents. Breast Cancer Res. PMID 25902869